# Solute transport > carrier-mediated transport > APC superfamily > AAAP family > gamma-aminobutyric acid transporter (GAT)

Organism: Coffea canephora
Source: MapMan bin assignment (PLAZA 5.0)

Genes assigned to this bin (3):
- Cc01_g09900
- Cc02_g10280
- Cc08_g15840

Identifier: 24.2.3.4.6
Parent bin: Solute transport > carrier-mediated transport > APC superfamily > AAAP family
